Organism: Treponema succinifaciens DSM 2489. Proteins placed by automatic annotation (unreviewed entries).

Member: 3-oxoacyl-[acyl-carrier-protein] reductase (EC 1.1.1.100). Genes: Tresu_0406 (F2NX24)
  a (3R)-hydroxyacyl-[ACP] + NADP(+) = a 3-oxoacyl-[ACP] + NADPH + H(+) [RHEA:17397]
Member: trans-2-enoyl-CoA reductase (NAD(+)) (EC 1.3.1.44). Genes: fabV (Tresu_0174, F2NWU0)
  a 2,3-saturated acyl-CoA + NAD(+) = a (2E)-enoyl-CoA + NADH + H(+) [RHEA:18177]
Member: beta-ketoacyl-[acyl-carrier-protein] synthase I (EC 2.3.1.41); beta-ketoacyl-[acyl-carrier-protein] synthase II (EC 2.3.1.179). Genes: Tresu_0407 (F2NX25)
  a fatty acyl-[ACP] + malonyl-[ACP] + H(+) = a 3-oxoacyl-[ACP] + holo-[ACP] + CO2 [RHEA:22836]
  (9Z)-hexadecenoyl-[ACP] + malonyl-[ACP] + H(+) = 3-oxo-(11Z)-octadecenoyl-[ACP] + holo-[ACP] + CO2 [RHEA:55040]
Other members. Genes: acpP (Tresu_1214, F2NYA1)

Pathway: fatty acid biosynthesis (lipid metabolism) in Treponema succinifaciens DSM 2489.
